Organism: Novosphingobium piscinae. Proteins placed by automatic annotation (unreviewed entries).

Other members. Genes: lspA (H7F53_14105, A0A7X1G0B9)

Pathway: lipoprotein biosynthesis (signal peptide cleavage) (protein modification) in Novosphingobium piscinae.
